Methane metabolism in unclassified Clostridiales 5 (metagenomic species pangenome msp_0319)
Subsystem of Gut microbiome atlas model msp_0319, a genome-scale metabolic model of unclassified Clostridiales 5 (metagenomic species pangenome msp_0319). It holds 5 reactions.
The model file names no subsystems; reactions are grouped by the subsystem or pathway that their identifiers have in BiGG, VMH, KEGG or MetaCyc, so a group may be only a fragment of its pathway.

- ATP + D-fructose-6-phosphate => ADP + D-fructose-1,6-bisphosphate in the cytosol. ATP:D-fructose-6-phosphate 1-phosphotransferase (EC 2.7.1.11), no gene assigned.
- D-fructose-1,6-bisphosphate <=> Glycerone-phosphate + Glyceraldehyde3-phosphate in the cytosol. D-Fructose-1,6-bisphosphate D-glyceraldehyde-3-phosphate-lyase (EC 4.1.2.13), no gene assigned.
- Coenzyme F420 + H2 => Reduced coenzyme F420 in the cytosol. Hydrogen:(acceptor) oxidoreductase (EC 1.12.98.1), no gene assigned.
- H2O + Formylmethanofuran <=> Formate + Methanofuran in the cytosol. rxn07849 (EC 1.2.99.5), no gene assigned.
- NADP + Formate => NADPH + CO2 in the cytosol. Formate:NADP+ oxidoreductase (EC 1.2.1.43), no gene assigned.